# Glyoxylate and dicarboxylate metabolism - Breviolum minutum Mf 1.05b.01 (Symbiodinium minutum Mf 1.05b.01)
KEGG pathway smin00630
Organism: Breviolum minutum Mf 1.05b.01 (Symbiodinium minutum Mf 1.05b.01) (Eukaryotes > Eukaryota > Sar > Alveolata)
Genes are placed on KEGG's reference pathway by orthology. The organism may not use every step.
Class: Metabolism > Carbohydrate metabolism

Glyoxylate cycle (module M00012, partly present)
1) Acetyl-CoA + Oxaloacetate <=> Citrate. Citrate + CoA <=> Acetyl-CoA + H2O + Oxaloacetate (R00351, EC 2.3.3.1). Catalysed by citrate synthase: symbB.v1.2.022530.t1 (v1.2.022530.t1), symbB.v1.2.015872.t1 (v1.2.015872.t1), symbB.v1.2.015872.t2 (v1.2.015872.t2).
2) Citrate <=> cis-Aconitate. Reaction R01325. No gene is listed for this step.
3) cis-Aconitate <=> Isocitrate. Reaction R01900. No gene is listed for this step.
4) Isocitrate => Glyoxylate. Isocitrate <=> Succinate + Glyoxylate (R00479, EC 4.1.3.1). Catalysed by isocitrate/methylisocitrate lyase: symbB.v1.2.028885.t1 (v1.2.028885.t1), symbB.v1.2.028885.t2 (v1.2.028885.t2), symbB.v1.2.006557.t1 (v1.2.006557.t1), symbB.v1.2.006559.t1 (v1.2.006559.t1), symbB.v1.2.007597.t1 (v1.2.007597.t1), symbB.v1.2.007597.t2 (v1.2.007597.t2), symbB.v1.2.007597.t3 (v1.2.007597.t3).
5) Acetyl-CoA + Glyoxylate => (S)-Malate. Reaction R00472 or R00473 then R10612. No gene is listed for this step.
6) (S)-Malate <=> Oxaloacetate. (S)-Malate + NAD+ <=> Oxaloacetate + NADH + H+ (R00342, EC 1.1.1.37). Catalysed by malate dehydrogenase: symbB.v1.2.023331.t1 (v1.2.023331.t1), symbB.v1.2.028119.t1 (v1.2.028119.t1), symbB.v1.2.023511.t1 (v1.2.023511.t1), symbB.v1.2.017877.t2 (v1.2.017877.t2), symbB.v1.2.016412.t1 (v1.2.016412.t1).

Further reactions
  Acetyl-CoA => Acetoacetyl-CoA. 2 Acetyl-CoA <=> CoA + Acetoacetyl-CoA (R00238, EC 2.3.1.9). Catalysed by acetyl-CoA C-acetyltransferase: symbB.v1.2.009319.t1 (v1.2.009319.t1).
  2-Phosphoglycolate => Glycolate. 2-Phosphoglycolate + H2O <=> Glycolate + Orthophosphate (R01334, EC 3.1.3.18). Catalysed by phosphoglycolate phosphatase: symbB.v1.2.029328.t1 (v1.2.029328.t1), symbB.v1.2.022451.t1 (v1.2.022451.t1).
  Glycine => L-Serine. 5,10-Methylenetetrahydrofolate + Glycine + H2O <=> Tetrahydrofolate + L-Serine (R00945, EC 2.1.2.1). Catalysed by glycine hydroxymethyltransferase: symbB.v1.2.036311.t1 (v1.2.036311.t1), symbB.v1.2.022141.t1 (v1.2.022141.t1), symbB.v1.2.021524.t1 (v1.2.021524.t1), symbB.v1.2.005735.t1 (v1.2.005735.t1), symbB.v1.2.008077.t1 (v1.2.008077.t1), symbB.v1.2.018420.t1 (v1.2.018420.t1).
  D-Glycerate => 3-Phospho-D-glycerate. ATP + D-Glycerate <=> ADP + 3-Phospho-D-glycerate (R01514, EC 2.7.1.31). Catalysed by D-glycerate 3-kinase: symbB.v1.2.014985.t1 (v1.2.014985.t1).
  Glycine => Ammonia. Glycine + Tetrahydrofolate + NAD+ <=> 5,10-Methylenetetrahydrofolate + Ammonia + CO2 + NADH + H+ (R01221, EC 1.4.1.27). Catalysed by glycine cleavage system P protein (glycine dehydrogenase): symbB.v1.2.006108.t1 (v1.2.006108.t1), symbB.v1.2.006108.t2 (v1.2.006108.t2), symbB.v1.2.006108.t3 (v1.2.006108.t3), symbB.v1.2.006108.t4 (v1.2.006108.t4); dihydrolipoyl dehydrogenase: symbB.v1.2.021712.t1 (v1.2.021712.t1), symbB.v1.2.021712.t2 (v1.2.021712.t2); glycine cleavage system T protein (aminomethyltransferase): symbB.v1.2.008513.t1 (v1.2.008513.t1).
  Oxalate => Oxalyl-CoA. ATP + Oxalate + CoA <=> AMP + Diphosphate + Oxalyl-CoA (R01558, EC 6.2.1.8). Catalysed by oxalate---CoA ligase: symbB.v1.2.010918.t1 (v1.2.010918.t1).
  L-Glutamate => L-Glutamine. ATP + L-Glutamate + Ammonia <=> ADP + Orthophosphate + L-Glutamine (R00253, EC 6.3.1.2). Catalysed by glutamine synthetase: symbB.v1.2.019913.t1 (v1.2.019913.t1), symbB.v1.2.034154.t1 (v1.2.034154.t1), symbB.v1.2.034155.t1 (v1.2.034155.t1), symbB.v1.2.021192.t1 (v1.2.021192.t1), symbB.v1.2.021193.t1 (v1.2.021193.t1), symbB.v1.2.024504.t1 (v1.2.024504.t1).
  Acetate => Acetyl-CoA. ATP + Acetate + CoA <=> AMP + Diphosphate + Acetyl-CoA (R00235, EC 6.2.1.1). Catalysed by acetyl-CoA synthetase: symbB.v1.2.013763.t1 (v1.2.013763.t1).

Compounds on the reference map, across all species
Oxygen; CO2; Ammonia; Pyruvate; Acetyl-CoA; L-Glutamate; 2-Oxoglutarate; Hydrogen peroxide; Acetate; Oxaloacetate; Glycine; Succinate; Glyoxylate; Formate; L-Glutamine; L-Serine; Succinyl-CoA; Propanoyl-CoA; Glycerone phosphate; Butanoyl-CoA; (S)-Malate; Citrate; Glycolate; Hydroxypyruvate; 3-Phospho-D-glycerate; Oxalate; D-Glycerate; Glycolaldehyde; Isocitrate; Oxalyl-CoA; Acetoacetyl-CoA; cis-Aconitate; meso-Tartaric acid; 2-Phospho-D-glycerate; (S)-Methylmalonyl-CoA; Formyl-CoA; Crotonoyl-CoA; Pentanoyl-CoA; (R,R)-Tartaric acid; Dihydroxyfumarate; 2-Phosphoglycolate; 4-Hydroxy-2-oxoglutarate; 2-Hydroxy-3-oxopropanoate; D-Ribulose 1,5-bisphosphate; (R)-Methylmalonyl-CoA; Ethylene glycol; Mesaconate; 3-Ethylmalate; 3-Oxalomalate; 3-Propylmalate; Formyl phosphate; 2-Hydroxy-3-oxoadipate; 2-Hydroxy-3-oxosuccinate; trans-2,3-Epoxysuccinate; (R)-3-Hydroxybutanoyl-CoA; L-threo-3-Methylaspartate; L-Malyl-CoA; L-erythro-3-Methylmalyl-CoA; 2-Methylfumaryl-CoA; N-Formylderivatives; (2S)-Ethylmalonyl-CoA; (2S)-Methylsuccinyl-CoA; (2R)-Ethylmalonyl-CoA; D-Ribulose 1-phosphate

Modules complete in this genome
  Glycine cleavage system (M00621)

Related pathways
  Glycolysis / Gluconeogenesis; Citrate cycle (TCA cycle); Pentose phosphate pathway; Ascorbate and aldarate metabolism; Fatty acid degradation; Purine metabolism; Alanine, aspartate and glutamate metabolism; Glycine, serine and threonine metabolism; Pyruvate metabolism; Carbon fixation by Calvin cycle; Vitamin B6 metabolism; Nitrogen metabolism
